L-arginine biosynthesis in Pelistega indica

Class: Amino-acid biosynthesis. Proteins placed by automatic annotation (unreviewed entries).

Sub-pathway: N(2)-acetyl-L-ornithine from L-glutamate
Step 1 of 4: amino-acid N-acetyltransferase (EC 2.3.1.1). Genes: argA (V757_01295, V8GB20)
  L-glutamate + acetyl-CoA = N-acetyl-L-glutamate + CoA + H(+) [RHEA:24292]
Step 1 of 4: amino-acid N-acetyltransferase (EC 2.3.1.1); glutamate N-acetyltransferase (EC 2.3.1.35). Genes: argJ (V757_05915, V8G8Z5)
  L-glutamate + acetyl-CoA = N-acetyl-L-glutamate + CoA + H(+) [RHEA:24292]
  N(2)-acetyl-L-ornithine + L-glutamate = N-acetyl-L-glutamate + L-ornithine [RHEA:15349]
Step 2 of 4: acetylglutamate kinase (EC 2.7.2.8). Genes: argB (V757_08515, V8G1B5)
  N-acetyl-L-glutamate + ATP = N-acetyl-L-glutamyl 5-phosphate + ADP [RHEA:14629]
Step 3 of 4: N-acetyl-gamma-glutamyl-phosphate reductase (EC 1.2.1.38). Genes: argC (V757_12415, V8FR38)
  N-acetyl-L-glutamate 5-semialdehyde + phosphate + NADP(+) = N-acetyl-L-glutamyl 5-phosphate + NADPH + H(+) [RHEA:21588]

Sub-pathway: carbamoyl phosphate from bicarbonate
Step 1 of 1: carbamoyl-phosphate synthase (glutamine-hydrolyzing) (EC 6.3.5.5). Genes: carA (V757_11490, V8FTW6)
  hydrogencarbonate + L-glutamine + 2 ATP + H2O = carbamoyl phosphate + L-glutamate + 2 ADP + phosphate + 2 H(+) [RHEA:18633]
  L-glutamine + H2O = L-glutamate + NH4(+) [RHEA:15889]

Sub-pathway: L-arginine from L-ornithine and carbamoyl phosphate
Step 1 of 3: ornithine carbamoyltransferase (EC 2.1.3.3). Genes: V757_03795 (V8GA29)
  carbamoyl phosphate + L-ornithine = L-citrulline + phosphate + H(+) [RHEA:19513]
Step 2 of 3: argininosuccinate synthase (EC 6.3.4.5). Genes: argG (V757_03800, V8G9C9)
  L-citrulline + L-aspartate + ATP = 2-(N(omega)-L-arginino)succinate + AMP + diphosphate + H(+) [RHEA:10932]
Step 3 of 3: argininosuccinate lyase (EC 4.3.2.1). Genes: argH (V757_00145, V8G9N5)
  2-(N(omega)-L-arginino)succinate = fumarate + L-arginine [RHEA:24020]
